Organism: Tessaracoccus aquimaris. Proteins placed by automatic annotation (unreviewed entries).

Sub-pathway: D-ribose 5-phosphate from beta-D-ribopyranose
Step 2 of 2: ribokinase (EC 2.7.1.15). Genes: rbsK (BW730_01590, A0A1Q2CK05)
  D-ribose + ATP = D-ribose 5-phosphate + ADP + H(+) [RHEA:13697]

Not placed at a step:
Member: deoxyribokinase (EC 2.7.1.229). Genes: deoK (BW730_06830, A0A1Q2CMC6)
  2-deoxy-D-ribose + ATP = 2-deoxy-D-ribose 5-phosphate + ADP + H(+) [RHEA:30871]

Pathway: D-ribose degradation (carbohydrate metabolism) in Tessaracoccus aquimaris.
